# Lipid metabolism > fatty acid biosynthesis > fatty acid desaturation > delta-7/delta-9 fatty acid desaturase (FAD5/ADS)

Organism: Gossypium hirsutum
Source: MapMan bin assignment (PLAZA 5.0)

Genes assigned to this bin (2):
- Gohir.A05G123400
- Gohir.D05G124400

Identifier: 5.1.7.5
Parent bin: Lipid metabolism > fatty acid biosynthesis > fatty acid desaturation
